Organism: Tepidibacter formicigenes DSM 15518. Proteins placed by automatic annotation (unreviewed entries).

Sub-pathway: carbamoyl phosphate from bicarbonate
Step 1 of 1: carbamoyl-phosphate synthase (glutamine-hydrolyzing) (EC 6.3.5.5). Genes: carA (SAMN02744037_02458, A0A1M6SXQ3)
  hydrogencarbonate + L-glutamine + 2 ATP + H2O = carbamoyl phosphate + L-glutamate + 2 ADP + phosphate + 2 H(+) [RHEA:18633]
  L-glutamine + H2O = L-glutamate + NH4(+) [RHEA:15889]

Sub-pathway: L-arginine from L-ornithine and carbamoyl phosphate
Step 2 of 3: argininosuccinate synthase (EC 6.3.4.5). Genes: argG (SAMN02744037_01706, A0A1M6PZZ7)
  L-citrulline + L-aspartate + ATP = 2-(N(omega)-L-arginino)succinate + AMP + diphosphate + H(+) [RHEA:10932]
Step 3 of 3: argininosuccinate lyase (EC 4.3.2.1). Genes: argH (SAMN02744037_01705, A0A1M6PZZ8)
  2-(N(omega)-L-arginino)succinate = fumarate + L-arginine [RHEA:24020]

Not placed at a step:
Other members. Genes: argR (SAMN02744037_00529, A0A1M6L1W7)

Pathway: L-arginine biosynthesis (amino-acid biosynthesis) in Tepidibacter formicigenes DSM 15518.
